Fatty acid synthesis in Pantoea agglomerans 190 (part 1 of 2)
Subsystem of AGORA2 Pantoea agglomerans 190, a genome-scale metabolic model of Pantoea agglomerans 190, version 2.01. It holds 119 reactions and 15 genes.
Reactions are grouped by the subsystem they have in other AGORA2 strains.

1. enoyl-[acyl-carrier-protein] reductase (NADH) (n-C10:0) (EAR100x), EC 1.3.1.9
   H+ + NADH + trans-Dec-2-enoyl-[acyl-carrier protein] => Decanoyl-ACP (n-C10:0ACP) + NAD+  (cytoplasm)
   Genes: Pantoea_agglomerans_190__.RAST.CDS.2833
   MetaNetX MNXR68768

2. 3-oxoacyl-[acyl-carrier-protein] synthase (n-C12:0) (3OAS120), EC 2.3.1.41
   Decanoyl-ACP (n-C10:0ACP) + H+ + Malonyl-[acyl-carrier protein] => 3-Oxododecanoyl-[acyl-carrier protein] + acyl carrier protein + CO2  (cytoplasm)
   Genes: (Pantoea_agglomerans_190__.RAST.CDS.2237 and (Pantoea_agglomerans_190__.RAST.CDS.589 or Pantoea_agglomerans_190__.RAST.CDS.2241)) or Pantoea_agglomerans_190__.RAST.CDS.3520
   MetaNetX MNXR81381

3. 3-oxoacyl-[acyl-carrier-protein] reductase (n-C12:0) (3OAR120), EC 1.1.1.100
   3-Oxododecanoyl-[acyl-carrier protein] + H+ + NADPH <=> (R)-3-Hydroxydodecanoyl-[acyl-carrier protein] + NADP+  (cytoplasm)
   Genes: Pantoea_agglomerans_190__.RAST.CDS.2688 or Pantoea_agglomerans_190__.RAST.CDS.2439 or Pantoea_agglomerans_190__.RAST.CDS.1430 or Pantoea_agglomerans_190__.RAST.CDS.2239 or Pantoea_agglomerans_190__.RAST.CDS.316 or Pantoea_agglomerans_190__.RAST.CDS.202
   MetaNetX MNXR68184

4. Fatty-acyl-ACP synthase (n-C14:0ACP), reversed (FAS140ACPrev)
   acyl carrier protein + CO2 + H2O + Myristoyl-ACP (n-C14:0ACP) + 2 NADP+ => Dodecanoyl-ACP (n-C12:0ACP) + 3 H+ + Malonyl-[acyl-carrier protein] + 2 NADPH  (cytoplasm)
   MetaNetX MNXR55397

5. 3-oxoacyl-[acyl-carrier-protein] synthase (n-C14:0) (3OAS140), EC 2.3.1.41
   Dodecanoyl-ACP (n-C12:0ACP) + H+ + Malonyl-[acyl-carrier protein] => 3-Oxotetradecanoyl-[acyl-carrier protein] + acyl carrier protein + CO2  (cytoplasm)
   Genes: ((Pantoea_agglomerans_190__.RAST.CDS.589 or Pantoea_agglomerans_190__.RAST.CDS.2241) and Pantoea_agglomerans_190__.RAST.CDS.2237) or Pantoea_agglomerans_190__.RAST.CDS.3520
   MetaNetX MNXR81382

6. 3-oxoacyl-[acyl-carrier-protein] reductase (n-C14:0) (3OAR140), EC 1.1.1.100
   3-Oxotetradecanoyl-[acyl-carrier protein] + H+ + NADPH <=> (R)-3-Hydroxytetradecanoyl-[acyl-carrier protein] + NADP+  (cytoplasm)
   Genes: Pantoea_agglomerans_190__.RAST.CDS.202 or Pantoea_agglomerans_190__.RAST.CDS.316 or Pantoea_agglomerans_190__.RAST.CDS.2239 or Pantoea_agglomerans_190__.RAST.CDS.1430 or Pantoea_agglomerans_190__.RAST.CDS.2439 or Pantoea_agglomerans_190__.RAST.CDS.2688
   MetaNetX MNXR68185

7. 3-oxoacyl-[acyl-carrier-protein] synthase (n-C10:0) (3OAS100), EC 2.3.1.41
   H+ + Malonyl-[acyl-carrier protein] + Octanoyl-ACP (n-C8:0ACP) => 3-Oxodecanoyl-[acyl-carrier protein] + acyl carrier protein + CO2  (cytoplasm)
   Genes: (Pantoea_agglomerans_190__.RAST.CDS.2237 and (Pantoea_agglomerans_190__.RAST.CDS.2241 or Pantoea_agglomerans_190__.RAST.CDS.589)) or Pantoea_agglomerans_190__.RAST.CDS.3520
   MetaNetX MNXR81380

8. 3-oxoacyl-[acyl-carrier-protein] reductase (n-C10:0) (3OAR100), EC 1.1.1.100
   3-Oxodecanoyl-[acyl-carrier protein] + H+ + NADPH <=> (R)-3-Hydroxydecanoyl-[acyl-carrier protein] + NADP+  (cytoplasm)
   Genes: Pantoea_agglomerans_190__.RAST.CDS.2688 or Pantoea_agglomerans_190__.RAST.CDS.1430 or Pantoea_agglomerans_190__.RAST.CDS.2439 or Pantoea_agglomerans_190__.RAST.CDS.202 or Pantoea_agglomerans_190__.RAST.CDS.316 or Pantoea_agglomerans_190__.RAST.CDS.2239
   MetaNetX MNXR68183

9. 10-methyl-undecanoyl-ACPmalonyl-[acyl-carrier-protein] C-acyltransferase (decarboxylating) (3OAS10M11), EC 2.3.1.41
   10-methyl-undecanoyl-ACP + H+ + Malonyl-[acyl-carrier protein] => 12-methyl-3-oxo-tridecanoyl-ACP + acyl carrier protein + CO2  (cytoplasm)
   Genes: Pantoea_agglomerans_190__.RAST.CDS.2237 and (Pantoea_agglomerans_190__.RAST.CDS.2241 or Pantoea_agglomerans_190__.RAST.CDS.589)
   MetaNetX MNXR47572

10. 12-methyl-3-oxo-tridecanoyl-ACPNADP+ oxidoreductase (3OAR12M13), EC 1.1.1.100
   12-methyl-3-oxo-tridecanoyl-ACP + H+ + NADPH <=> 12-methyl-3-hydroxy-tridecanoyl-ACP + NADP+  (cytoplasm)
   Genes: Pantoea_agglomerans_190__.RAST.CDS.2688 or Pantoea_agglomerans_190__.RAST.CDS.2439 or Pantoea_agglomerans_190__.RAST.CDS.1430 or Pantoea_agglomerans_190__.RAST.CDS.316 or Pantoea_agglomerans_190__.RAST.CDS.2239 or Pantoea_agglomerans_190__.RAST.CDS.202
   MetaNetX MNXR27700

11. 10-methyl-dodecanoyl-ACPmalonyl-[acyl-carrier-protein] C-acyltransferase (decarboxylating) (3OAS10M12), EC 2.3.1.41
   10-methyl-dodecanoyl-ACP + H+ + Malonyl-[acyl-carrier protein] => 12-methyl-3-oxo-tetra-decanoyl-ACP + acyl carrier protein + CO2  (cytoplasm)
   Genes: Pantoea_agglomerans_190__.RAST.CDS.2237 and (Pantoea_agglomerans_190__.RAST.CDS.589 or Pantoea_agglomerans_190__.RAST.CDS.2241)
   MetaNetX MNXR47558

12. 12-methyl-3-oxo-tetra-decanoyl-ACPNADP+ oxidoreductase (3OAR12M14), EC 1.1.1.100
   12-methyl-3-oxo-tetra-decanoyl-ACP + H+ + NADPH <=> 12-methyl-3-hydroxy-tetra-decanoyl-ACP + NADP+  (cytoplasm)
   Genes: Pantoea_agglomerans_190__.RAST.CDS.2688 or Pantoea_agglomerans_190__.RAST.CDS.2439 or Pantoea_agglomerans_190__.RAST.CDS.1430 or Pantoea_agglomerans_190__.RAST.CDS.2239 or Pantoea_agglomerans_190__.RAST.CDS.316 or Pantoea_agglomerans_190__.RAST.CDS.202
   MetaNetX MNXR27650

13. 12-methyl-3-hydroxy-tetra-decanoyl-ACP hydro-lyase (3HAD12M14), EC 4.2.1.59
   12-methyl-3-hydroxy-tetra-decanoyl-ACP => 12-methyl-trans-tetra-dec-2-enoyl-ACP + H2O  (cytoplasm)
   MetaNetX MNXR27651

14. 12-methyl-trans-tetra-dec-2-enoyl-ACPNAD+ oxidoreductase (A-specific) (EAR12M14x), EC 1.3.1.9
   12-methyl-trans-tetra-dec-2-enoyl-ACP + H+ + NADH => 12-methyl-tetra-decanoyl-ACP + NAD+  (cytoplasm)
   Genes: Pantoea_agglomerans_190__.RAST.CDS.2833
   MetaNetX MNXR27711

15. 12-methyl-tetra-decanoyl-ACPmalonyl-[acyl-carrier-protein] C-acyltransferase (decarboxylating) (3OAS12M14), EC 2.3.1.41
   12-methyl-tetra-decanoyl-ACP + H+ + Malonyl-[acyl-carrier protein] => 14-methyl-3-oxo-hexa-decanoyl-ACP + acyl carrier protein + CO2  (cytoplasm)
   Genes: (Pantoea_agglomerans_190__.RAST.CDS.589 or Pantoea_agglomerans_190__.RAST.CDS.2241) and Pantoea_agglomerans_190__.RAST.CDS.2237
   MetaNetX MNXR47559

16. 14-methyl-3-oxo-hexa-decanoyl-ACPNADP+ oxidoreductase (3OAR14M16), EC 1.1.1.100
   14-methyl-3-oxo-hexa-decanoyl-ACP + H+ + NADPH <=> 14-methyl-3-hydroxy-hexa-decanoyl-ACP + NADP+  (cytoplasm)
   Genes: Pantoea_agglomerans_190__.RAST.CDS.2688 or Pantoea_agglomerans_190__.RAST.CDS.2439 or Pantoea_agglomerans_190__.RAST.CDS.1430 or Pantoea_agglomerans_190__.RAST.CDS.2239 or Pantoea_agglomerans_190__.RAST.CDS.316 or Pantoea_agglomerans_190__.RAST.CDS.202
   MetaNetX MNXR27654

17. 14-methyl-3-hydroxy-hexa-decanoyl-ACP hydro-lyase (3HAD14M16), EC 4.2.1.59
   14-methyl-3-hydroxy-hexa-decanoyl-ACP => 14-methyl-trans-hexa-dec-2-enoyl-ACP + H2O  (cytoplasm)
   MetaNetX MNXR27655

18. 14-methyl-trans-hexa-dec-2-enoyl-ACPNAD+ oxidoreductase (A-specific) (EAR14M16x), EC 1.3.1.9
   14-methyl-trans-hexa-dec-2-enoyl-ACP + H+ + NADH => 14-methyl-hexa-decanoyl-ACP + NAD+  (cytoplasm)
   Genes: Pantoea_agglomerans_190__.RAST.CDS.2833
   MetaNetX MNXR27712

19. 11-methyl-dodecanoyl-ACPmalonyl-[acyl-carrier-protein] C-acyltransferase (decarboxylating) (3OAS11M12), EC 2.3.1.41
   11-methyl-dodecanoyl-ACP + H+ + Malonyl-[acyl-carrier protein] => 13-methyl-3-oxo-tetra-decanoyl-ACP + acyl carrier protein + CO2  (cytoplasm)
   Genes: Pantoea_agglomerans_190__.RAST.CDS.2237 and (Pantoea_agglomerans_190__.RAST.CDS.589 or Pantoea_agglomerans_190__.RAST.CDS.2241)
   MetaNetX MNXR47565

20. 13-methyl-3-oxo-tetra-decanoyl-ACPNADP+ oxidoreductase (3OAR13M14), EC 1.1.1.100
   13-methyl-3-oxo-tetra-decanoyl-ACP + H+ + NADPH <=> 13-methyl-3-hydroxy-tetra-decanoyl-ACP + NADP+  (cytoplasm)
   Genes: Pantoea_agglomerans_190__.RAST.CDS.202 or Pantoea_agglomerans_190__.RAST.CDS.2239 or Pantoea_agglomerans_190__.RAST.CDS.316 or Pantoea_agglomerans_190__.RAST.CDS.1430 or Pantoea_agglomerans_190__.RAST.CDS.2439 or Pantoea_agglomerans_190__.RAST.CDS.2688
   MetaNetX MNXR27675

21. 13-methyl-3-hydroxy-tetra-decanoyl-ACP hydro-lyase (3HAD13M14), EC 4.2.1.59
   13-methyl-3-hydroxy-tetra-decanoyl-ACP => 13-methyl-trans-tetra-dec-2-enoyl-ACP + H2O  (cytoplasm)
   MetaNetX MNXR27676

22. 13-methyl-trans-tetra-dec-2-enoyl-ACPNAD+ oxidoreductase (A-specific) (EAR13M14x), EC 1.3.1.9
   13-methyl-trans-tetra-dec-2-enoyl-ACP + H+ + NADH => 13-methyl-tetra-decanoyl-ACP + NAD+  (cytoplasm)
   Genes: Pantoea_agglomerans_190__.RAST.CDS.2833
   MetaNetX MNXR27717

23. 13-methyl-tetra-decanoyl-ACPmalonyl-[acyl-carrier-protein] C-acyltransferase (decarboxylating) (3OAS13M14), EC 2.3.1.41
   13-methyl-tetra-decanoyl-ACP + H+ + Malonyl-[acyl-carrier protein] => 15-methyl-3-oxo-hexa-decanoyl-ACP + acyl carrier protein + CO2  (cytoplasm)
   Genes: (Pantoea_agglomerans_190__.RAST.CDS.2241 or Pantoea_agglomerans_190__.RAST.CDS.589) and Pantoea_agglomerans_190__.RAST.CDS.2237
   MetaNetX MNXR47566

24. 15-methyl-3-oxo-hexa-decanoyl-ACPNADP+ oxidoreductase (3OAR15M16), EC 1.1.1.100
   15-methyl-3-oxo-hexa-decanoyl-ACP + H+ + NADPH <=> 15-methyl-3-hydroxy-hexa-decanoyl-ACP + NADP+  (cytoplasm)
   Genes: Pantoea_agglomerans_190__.RAST.CDS.2439 or Pantoea_agglomerans_190__.RAST.CDS.1430 or Pantoea_agglomerans_190__.RAST.CDS.316 or Pantoea_agglomerans_190__.RAST.CDS.2239 or Pantoea_agglomerans_190__.RAST.CDS.202 or Pantoea_agglomerans_190__.RAST.CDS.2688
   MetaNetX MNXR27679

25. 15-methyl-3-hydroxy-hexa-decanoyl-ACP hydro-lyase (3HAD15M16), EC 4.2.1.59
   15-methyl-3-hydroxy-hexa-decanoyl-ACP => 15-methyl-trans-hexa-dec-2-enoyl-ACP + H2O  (cytoplasm)
   MetaNetX MNXR27680

26. 15-methyl-trans-hexa-dec-2-enoyl-ACPNAD+ oxidoreductase (A-specific) (EAR15M16x), EC 1.3.1.9
   15-methyl-trans-hexa-dec-2-enoyl-ACP + H+ + NADH => 15-methyl-hexa-decanoyl-ACP + NAD+  (cytoplasm)
   Genes: Pantoea_agglomerans_190__.RAST.CDS.2833
   MetaNetX MNXR27718

27. 12-methyl-tridecanoyl-ACPmalonyl-[acyl-carrier-protein] C-acyltransferase (decarboxylating) (3OAS12M13), EC 2.3.1.41
   12-methyl-tridecanoyl-ACP + H+ + Malonyl-[acyl-carrier protein] => 14-methyl-3-oxo-pentadecanoyl-ACP + acyl carrier protein + CO2  (cytoplasm)
   Genes: Pantoea_agglomerans_190__.RAST.CDS.2237 and (Pantoea_agglomerans_190__.RAST.CDS.589 or Pantoea_agglomerans_190__.RAST.CDS.2241)
   MetaNetX MNXR47573

28. 14-methyl-3-oxo-pentadecanoyl-ACPNADP+ oxidoreductase (3OAR14M15), EC 1.1.1.100
   14-methyl-3-oxo-pentadecanoyl-ACP + H+ + NADPH <=> 14-methyl-3-hydroxy-pentadecanoyl-ACP + NADP+  (cytoplasm)
   Genes: Pantoea_agglomerans_190__.RAST.CDS.2688 or Pantoea_agglomerans_190__.RAST.CDS.202 or Pantoea_agglomerans_190__.RAST.CDS.316 or Pantoea_agglomerans_190__.RAST.CDS.2239 or Pantoea_agglomerans_190__.RAST.CDS.1430 or Pantoea_agglomerans_190__.RAST.CDS.2439
   MetaNetX MNXR27704

29. 3-oxoacyl-[acyl-carrier-protein] synthase (n-C16:0) (3OAS160), EC 2.3.1.41
   H+ + Malonyl-[acyl-carrier protein] + Myristoyl-ACP (n-C14:0ACP) => 3-Oxohexadecanoyl-[acyl-carrier protein] + acyl carrier protein + CO2  (cytoplasm)
   Genes: (Pantoea_agglomerans_190__.RAST.CDS.2237 and (Pantoea_agglomerans_190__.RAST.CDS.2241 or Pantoea_agglomerans_190__.RAST.CDS.589)) or Pantoea_agglomerans_190__.RAST.CDS.3520
   MetaNetX MNXR81383

30. 3-oxoacyl-[acyl-carrier-protein] reductase (n-C16:0) (3OAR160), EC 1.1.1.100
   3-Oxohexadecanoyl-[acyl-carrier protein] + H+ + NADPH <=> R-3-hydroxypalmitoyl-[acyl-carrier protein] + NADP+  (cytoplasm)
   Genes: Pantoea_agglomerans_190__.RAST.CDS.316 or Pantoea_agglomerans_190__.RAST.CDS.2239 or Pantoea_agglomerans_190__.RAST.CDS.202 or Pantoea_agglomerans_190__.RAST.CDS.2439 or Pantoea_agglomerans_190__.RAST.CDS.1430 or Pantoea_agglomerans_190__.RAST.CDS.2688
   MetaNetX MNXR68186

31. 3-oxoacyl-[acyl-carrier-protein] synthase (n-C18:0) (3OAS180), EC 2.3.1.41
   H+ + Malonyl-[acyl-carrier protein] + Palmitoyl-ACP (n-C16:0ACP) => 3-Oxooctadecanoyl-[acyl-carrier protein] + acyl carrier protein + CO2  (cytoplasm)
   Genes: Pantoea_agglomerans_190__.RAST.CDS.2237 and (Pantoea_agglomerans_190__.RAST.CDS.589 or Pantoea_agglomerans_190__.RAST.CDS.2241)
   MetaNetX MNXR79893

32. 3-oxoacyl-[acyl-carrier-protein] reductase (n-C18:0) (3OAR180), EC 1.1.1.100
   3-Oxooctadecanoyl-[acyl-carrier protein] + H+ + NADPH <=> (R)-3-Hydroxyoctadecanoyl-[acyl-carrier protein] + NADP+  (cytoplasm)
   Genes: Pantoea_agglomerans_190__.RAST.CDS.2239 or Pantoea_agglomerans_190__.RAST.CDS.316 or Pantoea_agglomerans_190__.RAST.CDS.202 or Pantoea_agglomerans_190__.RAST.CDS.2439 or Pantoea_agglomerans_190__.RAST.CDS.1430 or Pantoea_agglomerans_190__.RAST.CDS.2688
   MetaNetX MNXR27735

33. 2-methylpropionyl-ACPmalonyl-[acyl-carrier-protein] C-acyltransferase (decarboxylating) (3OAS2M3), EC 2.3.1.41
   2-methylpropionyl-ACP,isobutyryl-ACP + H+ + Malonyl-[acyl-carrier protein] => 4-methyl-3-oxo-pentanoyl-ACP + acyl carrier protein + CO2  (cytoplasm)
   Genes: Pantoea_agglomerans_190__.RAST.CDS.2237 and (Pantoea_agglomerans_190__.RAST.CDS.589 or Pantoea_agglomerans_190__.RAST.CDS.2241)
   MetaNetX MNXR47568

34. 4-methyl-3-oxo-pentanoyl-ACPNADP+ oxidoreductase (3OAR4M5), EC 1.1.1.100
   4-methyl-3-oxo-pentanoyl-ACP + H+ + NADPH <=> 4-methyl-3-hydroxy-pentanoyl-ACP + NADP+  (cytoplasm)
   Genes: Pantoea_agglomerans_190__.RAST.CDS.1430 or Pantoea_agglomerans_190__.RAST.CDS.2439 or Pantoea_agglomerans_190__.RAST.CDS.202 or Pantoea_agglomerans_190__.RAST.CDS.316 or Pantoea_agglomerans_190__.RAST.CDS.2239 or Pantoea_agglomerans_190__.RAST.CDS.2688
   MetaNetX MNXR27684

35. 3-methylbutanoyl-ACPmalonyl-[acyl-carrier-protein] C-acyltransferase (decarboxylating) (3OAS3M4), EC 2.3.1.41
   3-methylbutanoyl-ACP,isovaleryl-ACP + H+ + Malonyl-[acyl-carrier protein] => 5-methyl-3-oxo-hexanoyl-ACP + acyl carrier protein + CO2  (cytoplasm)
   Genes: (Pantoea_agglomerans_190__.RAST.CDS.589 or Pantoea_agglomerans_190__.RAST.CDS.2241) and Pantoea_agglomerans_190__.RAST.CDS.2237
   MetaNetX MNXR47561

36. 5-methyl-3-oxo-hexanoyl-ACPNADP+ oxidoreductase (3OAR5M6), EC 1.1.1.100
   5-methyl-3-oxo-hexanoyl-ACP + H+ + NADPH <=> 5-methyl-3-hydroxy-hexanoyl-ACP + NADP+  (cytoplasm)
   Genes: Pantoea_agglomerans_190__.RAST.CDS.2688 or Pantoea_agglomerans_190__.RAST.CDS.2439 or Pantoea_agglomerans_190__.RAST.CDS.1430 or Pantoea_agglomerans_190__.RAST.CDS.2239 or Pantoea_agglomerans_190__.RAST.CDS.316 or Pantoea_agglomerans_190__.RAST.CDS.202
   MetaNetX MNXR27659

37. 5-methyl-3-hydroxy-hexanoyl-ACP hydro-lyase (3HAD5M6), EC 4.2.1.59
   5-methyl-3-hydroxy-hexanoyl-ACP => 5-methyl-trans-hex-2-enoyl-ACP + H2O  (cytoplasm)
   MetaNetX MNXR27660

38. 5-methyl-trans-hex-2-enoyl-ACPNAD+ oxidoreductase (A-specific) (EAR5M6x), EC 1.3.1.9
   5-methyl-trans-hex-2-enoyl-ACP + H+ + NADH => 5-methyl-hexanoyl-ACP + NAD+  (cytoplasm)
   Genes: Pantoea_agglomerans_190__.RAST.CDS.2833
   MetaNetX MNXR27713

39. 5-methyl-hexanoyl-ACPmalonyl-[acyl-carrier-protein] C-acyltransferase (decarboxylating) (3OAS5M6), EC 2.3.1.41
   5-methyl-hexanoyl-ACP + H+ + Malonyl-[acyl-carrier protein] => 7-methyl-3-oxo-octanoyl-ACP + acyl carrier protein + CO2  (cytoplasm)
   Genes: (Pantoea_agglomerans_190__.RAST.CDS.589 or Pantoea_agglomerans_190__.RAST.CDS.2241) and Pantoea_agglomerans_190__.RAST.CDS.2237
   MetaNetX MNXR47562

40. 7-methyl-3-oxo-octanoyl-ACPNADP+ oxidoreductase (3OAR7M8), EC 1.1.1.100
   7-methyl-3-oxo-octanoyl-ACP + H+ + NADPH <=> 7-methyl-3-hydroxy-octanoyl-ACP + NADP+  (cytoplasm)
   Genes: Pantoea_agglomerans_190__.RAST.CDS.2688 or Pantoea_agglomerans_190__.RAST.CDS.1430 or Pantoea_agglomerans_190__.RAST.CDS.2439 or Pantoea_agglomerans_190__.RAST.CDS.202 or Pantoea_agglomerans_190__.RAST.CDS.316 or Pantoea_agglomerans_190__.RAST.CDS.2239
   MetaNetX MNXR27663

41. 7-methyl-3-hydroxy-octanoyl-ACP hydro-lyase (3HAD7M8), EC 4.2.1.59
   7-methyl-3-hydroxy-octanoyl-ACP => 7-methyl-trans-oct-2-enoyl-ACP + H2O  (cytoplasm)
   MetaNetX MNXR27664

42. 7-methyl-trans-oct-2-enoyl-ACPNAD+ oxidoreductase (A-specific) (EAR7M8x), EC 1.3.1.9
   7-methyl-trans-oct-2-enoyl-ACP + H+ + NADH => 7-methyl-octanoyl-ACP + NAD+  (cytoplasm)
   Genes: Pantoea_agglomerans_190__.RAST.CDS.2833
   MetaNetX MNXR27714

43. 7-methyl-octanoyl-ACPmalonyl-[acyl-carrier-protein] C-acyltransferase (decarboxylating) (3OAS7M8), EC 2.3.1.41
   7-methyl-octanoyl-ACP + H+ + Malonyl-[acyl-carrier protein] => 9-methyl-3-oxo-decanoyl-ACP + acyl carrier protein + CO2  (cytoplasm)
   Genes: (Pantoea_agglomerans_190__.RAST.CDS.589 or Pantoea_agglomerans_190__.RAST.CDS.2241) and Pantoea_agglomerans_190__.RAST.CDS.2237
   MetaNetX MNXR47563

44. 9-methyl-3-oxo-decanoyl-ACPNADP+ oxidoreductase (3OAR9M10), EC 1.1.1.100
   9-methyl-3-oxo-decanoyl-ACP + H+ + NADPH <=> 9-methyl-3-hydroxy-decanoyl-ACP + NADP+  (cytoplasm)
   Genes: Pantoea_agglomerans_190__.RAST.CDS.316 or Pantoea_agglomerans_190__.RAST.CDS.2239 or Pantoea_agglomerans_190__.RAST.CDS.202 or Pantoea_agglomerans_190__.RAST.CDS.2439 or Pantoea_agglomerans_190__.RAST.CDS.1430 or Pantoea_agglomerans_190__.RAST.CDS.2688
   MetaNetX MNXR27667

45. 9-methyl-3-hydroxy-decanoyl-ACP hydro-lyase (3HAD9M10), EC 4.2.1.59
   9-methyl-3-hydroxy-decanoyl-ACP => 9-methyl-trans-dec-2-enoyl-ACP + H2O  (cytoplasm)
   MetaNetX MNXR27668

46. 9-methyl-trans-dec-2-enoyl-ACPNAD+ oxidoreductase (A-specific) (EAR9M10x), EC 1.3.1.9
   9-methyl-trans-dec-2-enoyl-ACP + H+ + NADH => 9-methyl-decanoyl-ACP + NAD+  (cytoplasm)
   Genes: Pantoea_agglomerans_190__.RAST.CDS.2833
   MetaNetX MNXR27715

47. 9-methyl-decanoyl-ACPmalonyl-[acyl-carrier-protein] C-acyltransferase (decarboxylating) (3OAS9M10), EC 2.3.1.41
   9-methyl-decanoyl-ACP + H+ + Malonyl-[acyl-carrier protein] => 11-methyl-3-oxo-dodecanoyl-ACP + acyl carrier protein + CO2  (cytoplasm)
   Genes: Pantoea_agglomerans_190__.RAST.CDS.2237 and (Pantoea_agglomerans_190__.RAST.CDS.589 or Pantoea_agglomerans_190__.RAST.CDS.2241)
   MetaNetX MNXR47564

48. 11-methyl-3-oxo-dodecanoyl-ACPNADP+ oxidoreductase (3OAR11M12), EC 1.1.1.100
   11-methyl-3-oxo-dodecanoyl-ACP + H+ + NADPH <=> 11-methyl-3-hydroxy-dodecanoyl-ACP + NADP+  (cytoplasm)
   Genes: Pantoea_agglomerans_190__.RAST.CDS.2688 or Pantoea_agglomerans_190__.RAST.CDS.316 or Pantoea_agglomerans_190__.RAST.CDS.2239 or Pantoea_agglomerans_190__.RAST.CDS.202 or Pantoea_agglomerans_190__.RAST.CDS.2439 or Pantoea_agglomerans_190__.RAST.CDS.1430
   MetaNetX MNXR27671

49. 11-methyl-3-hydroxy-dodecanoyl-ACP hydro-lyase (3HAD11M12), EC 4.2.1.59
   11-methyl-3-hydroxy-dodecanoyl-ACP => 11-methyl-trans-dodec-2-enoyl-ACP + H2O  (cytoplasm)
   MetaNetX MNXR27672

50. 11-methyl-trans-dodec-2-enoyl-ACPNAD+ oxidoreductase (A-specific) (EAR11M12x), EC 1.3.1.9
   11-methyl-trans-dodec-2-enoyl-ACP + H+ + NADH => 11-methyl-dodecanoyl-ACP + NAD+  (cytoplasm)
   Genes: Pantoea_agglomerans_190__.RAST.CDS.2833
   MetaNetX MNXR27716

51. 4-methyl-3-oxo-hexanoyl-ACPmalonyl-[acyl-carrier-protein] C-acyltransferase (decarboxylating) (3OAS4M3O6), EC 2.3.1.41
   2-methylbutanoyl-ACP,2-methylbutyryl-ACP + H+ + Malonyl-[acyl-carrier protein] => 4-methyl-3-oxo-hexanoyl-ACP + acyl carrier protein + CO2  (cytoplasm)
   Genes: (Pantoea_agglomerans_190__.RAST.CDS.589 or Pantoea_agglomerans_190__.RAST.CDS.2241) and Pantoea_agglomerans_190__.RAST.CDS.2237
   MetaNetX MNXR47554

52. 4-methyl-3-oxo-hexanoyl-ACPNADP+ oxidoreductase (3OAR4M6), EC 1.1.1.100
   4-methyl-3-oxo-hexanoyl-ACP + H+ + NADPH <=> 4-methyl-3-hydroxy-hexanoyl-ACP + NADP+  (cytoplasm)
   Genes: Pantoea_agglomerans_190__.RAST.CDS.2688 or Pantoea_agglomerans_190__.RAST.CDS.202 or Pantoea_agglomerans_190__.RAST.CDS.316 or Pantoea_agglomerans_190__.RAST.CDS.2239 or Pantoea_agglomerans_190__.RAST.CDS.1430 or Pantoea_agglomerans_190__.RAST.CDS.2439
   MetaNetX MNXR27634

53. 4-methyl-3-hydroxy-hexanoyl-ACP hydro-lyase (3HAD4M6), EC 4.2.1.59
   4-methyl-3-hydroxy-hexanoyl-ACP => 4-methyl-trans-hex-2-enoyl-ACP + H2O  (cytoplasm)
   MetaNetX MNXR27635

54. 4-methyl-trans-hex-2-enoyl-ACPNAD+ oxidoreductase (A-specific) (EAR4M6x), EC 1.3.1.9
   4-methyl-trans-hex-2-enoyl-ACP + H+ + NADH => 4-methyl-hexanoyl-ACP + NAD+  (cytoplasm)
   Genes: Pantoea_agglomerans_190__.RAST.CDS.2833
   MetaNetX MNXR27707

55. 4-methyl-hexanoyl-ACPmalonyl-[acyl-carrier-protein] C-acyltransferase (decarboxylating) (3OAS4M6), EC 2.3.1.41
   4-methyl-hexanoyl-ACP + H+ + Malonyl-[acyl-carrier protein] => 6-methyl-3-oxo-octanoyl-ACP + acyl carrier protein + CO2  (cytoplasm)
   Genes: Pantoea_agglomerans_190__.RAST.CDS.2237 and (Pantoea_agglomerans_190__.RAST.CDS.589 or Pantoea_agglomerans_190__.RAST.CDS.2241)
   MetaNetX MNXR47555